Organism: Solanum pennellii
Source: PlantRegMap
Method: promoter scan with the factor's binding motif, no further support

Genes with the motif in their promoter (885):
Sopen00g001050, Sopen00g001090, Sopen00g001130, Sopen00g001600, Sopen00g002190, Sopen00g002280, Sopen00g002790, Sopen00g002850, Sopen00g003090, Sopen00g003370, Sopen00g003690, Sopen00g003840, Sopen00g004000, Sopen00g004020, Sopen00g004050, Sopen00g004390, Sopen00g004830, Sopen00g005440, Sopen00g005450, Sopen00g005500, Sopen00g005640, Sopen00g005710, Sopen00g006080, Sopen00g006640, Sopen00g006760,
Sopen00g006770, Sopen00g007670, Sopen00g007790, Sopen00g007930, Sopen00g008070, Sopen00g009100, Sopen00g009940, Sopen00g010530, Sopen00g011340, Sopen00g011410, Sopen00g011490, Sopen00g014260, Sopen00g014340, Sopen00g014350, Sopen01g001490, Sopen01g002750, Sopen01g003570, Sopen01g004580, Sopen01g005520, Sopen01g006250, Sopen01g007030, Sopen01g007210, Sopen01g007230, Sopen01g008850, Sopen01g008900,
Sopen01g009510, Sopen01g009570, Sopen01g010590, Sopen01g010950, Sopen01g011120, Sopen01g011270, Sopen01g011690, Sopen01g011740, Sopen01g012150, Sopen01g012380, Sopen01g012450, Sopen01g012760, Sopen01g013080, Sopen01g013190, Sopen01g013370, Sopen01g013390, Sopen01g013890, Sopen01g014700, Sopen01g014760, Sopen01g016150, Sopen01g016340, Sopen01g016360, Sopen01g016780, Sopen01g016940, Sopen01g019090,
Sopen01g019410, Sopen01g020230, Sopen01g021300, Sopen01g021310, Sopen01g021340, Sopen01g021350, Sopen01g022500, Sopen01g022780, Sopen01g023700, Sopen01g023990, Sopen01g025660, Sopen01g025790, Sopen01g025940, Sopen01g026070, Sopen01g026100, Sopen01g026260, Sopen01g027730, Sopen01g027870, Sopen01g028800, Sopen01g028810, Sopen01g029040, Sopen01g029550, Sopen01g029720, Sopen01g029750, Sopen01g030350,
Sopen01g030630, Sopen01g030670, Sopen01g030800, Sopen01g031100, Sopen01g031340, Sopen01g031810, Sopen01g032190, Sopen01g032300, Sopen01g032320, Sopen01g032330, Sopen01g033920, Sopen01g034070, Sopen01g034280, Sopen01g035420, Sopen01g035430, Sopen01g035440, Sopen01g035920, Sopen01g036030, Sopen01g036410, Sopen01g036420, Sopen01g037450, Sopen01g038270, Sopen01g038640, Sopen01g038850, Sopen01g039380,
Sopen01g040340, Sopen01g041960, Sopen01g042510, Sopen01g042790, Sopen01g043580, Sopen01g044220, Sopen01g044520, Sopen01g045270, Sopen01g046970, Sopen01g046980, Sopen01g047030, Sopen01g048150, Sopen01g048280, Sopen01g048310, Sopen01g049280, Sopen01g049630, Sopen01g050230, Sopen01g050320, Sopen01g051310, Sopen01g051750, Sopen02g001120, Sopen02g001760, Sopen02g002560, Sopen02g003180, Sopen02g003640,
Sopen02g004000, Sopen02g005590, Sopen02g005610, Sopen02g005710, Sopen02g006160, Sopen02g006780, Sopen02g007090, Sopen02g007530, Sopen02g007540, Sopen02g007720, Sopen02g008010, Sopen02g008190, Sopen02g009070, Sopen02g009080, Sopen02g009250, Sopen02g009480, Sopen02g009980, Sopen02g010640, Sopen02g010980, Sopen02g012110, Sopen02g012890, Sopen02g012970, Sopen02g013770, Sopen02g013810, Sopen02g014560,
Sopen02g014630, Sopen02g014640, Sopen02g014740, Sopen02g015030, Sopen02g016410, Sopen02g016790, Sopen02g017230, Sopen02g018010, Sopen02g018250, Sopen02g018260, Sopen02g018970, Sopen02g019050, Sopen02g019060, Sopen02g019930, Sopen02g020160, Sopen02g020170, Sopen02g020240, Sopen02g020270, Sopen02g020520, Sopen02g020860, Sopen02g021110, Sopen02g022020, Sopen02g022760, Sopen02g023850, Sopen02g024300,
Sopen02g024430, Sopen02g025080, Sopen02g025950, Sopen02g025970, Sopen02g026020, Sopen02g026870, Sopen02g028400, Sopen02g028680, Sopen02g030900, Sopen02g031050, Sopen02g031950, Sopen02g032110, Sopen02g032500, Sopen02g032720, Sopen02g032910, Sopen02g033340, Sopen02g033990, Sopen02g034360, Sopen02g036170, Sopen02g036340, Sopen02g036890, Sopen02g037740, Sopen02g038330, Sopen02g038410, Sopen03g001300,
Sopen03g001930, Sopen03g002440, Sopen03g002620, Sopen03g002630, Sopen03g002950, Sopen03g003160, Sopen03g004550, Sopen03g004920, Sopen03g006220, Sopen03g006280, Sopen03g006850, Sopen03g006920, Sopen03g007060, Sopen03g007830, Sopen03g008300, Sopen03g008390, Sopen03g009710, Sopen03g010700, Sopen03g011410, Sopen03g011600, Sopen03g012240, Sopen03g013050, Sopen03g015210, Sopen03g015220, Sopen03g015330,
Sopen03g015900, Sopen03g016010, Sopen03g016280, Sopen03g016730, Sopen03g017300, Sopen03g017550, Sopen03g017620, Sopen03g018470, Sopen03g019390, Sopen03g019460, Sopen03g020070, Sopen03g020150, Sopen03g021700, Sopen03g021820, Sopen03g022610, Sopen03g022940, Sopen03g023080, Sopen03g023520, Sopen03g024020, Sopen03g024180, Sopen03g024390, Sopen03g024820, Sopen03g025320, Sopen03g025730, Sopen03g025950,
Sopen03g025960, Sopen03g027470, Sopen03g028640, Sopen03g029300, Sopen03g030240, Sopen03g030250, Sopen03g031400, Sopen03g031430, Sopen03g031840, Sopen03g032120, Sopen03g032600, Sopen03g032850, Sopen03g032970, Sopen03g033210, Sopen03g033390, Sopen03g034210, Sopen03g034600, Sopen03g035010, Sopen03g035660, Sopen03g035690, Sopen03g036090, Sopen03g036590, Sopen03g036690, Sopen03g036730, Sopen03g036800,
Sopen03g037960, Sopen03g038090, Sopen03g038180, Sopen03g038400, Sopen03g038630, Sopen03g039580, Sopen03g040350, Sopen03g040680, Sopen03g040810, Sopen03g041110, Sopen04g002210, Sopen04g002220, Sopen04g002500, Sopen04g003300, Sopen04g004170, Sopen04g004190, Sopen04g004310, Sopen04g004340, Sopen04g004370, Sopen04g004800, Sopen04g005010, Sopen04g006730, Sopen04g006770, Sopen04g006930, Sopen04g007710,
Sopen04g007720, Sopen04g008740, Sopen04g011190, Sopen04g011990, Sopen04g012530, Sopen04g013620, Sopen04g014060, Sopen04g014920, Sopen04g015090, Sopen04g015170, Sopen04g016290, Sopen04g016340, Sopen04g016470, Sopen04g017830, Sopen04g018380, Sopen04g019430, Sopen04g020010, Sopen04g020070, Sopen04g020490, Sopen04g020640, Sopen04g021240, Sopen04g022530, Sopen04g023700, Sopen04g023900, Sopen04g024460,
Sopen04g025710, Sopen04g026220, Sopen04g026840, Sopen04g028560, Sopen04g028670, Sopen04g029110, Sopen04g030050, Sopen04g030390, Sopen04g030820, Sopen04g030990, Sopen04g031010, Sopen04g031170, Sopen04g031340, Sopen04g031570, Sopen04g033170, Sopen04g034560, Sopen04g034970, Sopen04g036100, Sopen05g001060, Sopen05g002460, Sopen05g002740, Sopen05g003110, Sopen05g003370, Sopen05g003560, Sopen05g004300,
Sopen05g005020, Sopen05g005260, Sopen05g005510, Sopen05g005630, Sopen05g005900, Sopen05g007290, Sopen05g007310, Sopen05g007320, Sopen05g009850, Sopen05g009960, Sopen05g010120, Sopen05g010310, Sopen05g010870, Sopen05g012050, Sopen05g012800, Sopen05g014920, Sopen05g014960, Sopen05g015040, Sopen05g015410, Sopen05g015600, Sopen05g015820, Sopen05g015990, Sopen05g016390, Sopen05g016470, Sopen05g016580,
Sopen05g016770, Sopen05g016900, Sopen05g017710, Sopen05g017930, Sopen05g018410, Sopen05g019070, Sopen05g019130, Sopen05g019240, Sopen05g019490, Sopen05g020150, Sopen05g020280, Sopen05g021300, Sopen05g021410, Sopen05g022030, Sopen05g022090, Sopen05g022380, Sopen05g022710, Sopen05g022970, Sopen05g023330, Sopen05g023640, Sopen05g023660, Sopen05g024730, Sopen05g025340, Sopen05g025470, Sopen05g025680,
Sopen05g026490, Sopen05g026620, Sopen05g027420, Sopen05g027690, Sopen05g028370, Sopen05g029490, Sopen05g030080, Sopen05g030620, Sopen05g031000, Sopen05g031070, Sopen05g031300, Sopen05g031390, Sopen05g031440, Sopen05g032090, Sopen05g032420, Sopen05g033050, Sopen05g033430, Sopen05g033520, Sopen05g034700, Sopen06g001310, Sopen06g001630, Sopen06g002560, Sopen06g003410, Sopen06g003670, Sopen06g003870,
Sopen06g004460, Sopen06g005490, Sopen06g006470, Sopen06g007150, Sopen06g007520, Sopen06g008560, Sopen06g008780, Sopen06g009700, Sopen06g009870, Sopen06g011970, Sopen06g012190, Sopen06g012720, Sopen06g012880, Sopen06g013210, Sopen06g013760, Sopen06g013850, Sopen06g014000, Sopen06g014710, Sopen06g014780, Sopen06g015420, Sopen06g015960, Sopen06g016090, Sopen06g016210, Sopen06g016330, Sopen06g016970,
Sopen06g017410, Sopen06g017580, Sopen06g017610, Sopen06g017820, Sopen06g017970, Sopen06g018240, Sopen06g018350, Sopen06g018910, Sopen06g019050, Sopen06g019310, Sopen06g019840, Sopen06g020240, Sopen06g020450, Sopen06g020520, Sopen06g020610, Sopen06g022500, Sopen06g022660, Sopen06g022760, Sopen06g022830, Sopen06g024490, Sopen06g024690, Sopen06g025410, Sopen06g025440, Sopen06g025450, Sopen06g026060,
Sopen06g027090, Sopen06g027800, Sopen06g028110, Sopen06g028490, Sopen06g028600, Sopen06g028620, Sopen06g028810, Sopen06g029330, Sopen06g029380, Sopen06g029540, Sopen06g030360, Sopen06g031730, Sopen06g031970, Sopen06g031990, Sopen06g032250, Sopen06g034190, Sopen06g035460, Sopen06g035550, Sopen07g001300, Sopen07g003850, Sopen07g004020, Sopen07g005340, Sopen07g005670, Sopen07g006500, Sopen07g006850,
Sopen07g007050, Sopen07g007110, Sopen07g007220, Sopen07g008640, Sopen07g008680, Sopen07g008860, Sopen07g008920, Sopen07g009200, Sopen07g009630, Sopen07g009720, Sopen07g010480, Sopen07g010740, Sopen07g010810, Sopen07g011690, Sopen07g011750, Sopen07g012150, Sopen07g012190, Sopen07g013290, Sopen07g016060, Sopen07g016130, Sopen07g016320, Sopen07g016420, Sopen07g016520, Sopen07g016860, Sopen07g016990,
Sopen07g017910, Sopen07g018530, Sopen07g018930, Sopen07g019950, Sopen07g020280, Sopen07g020580, Sopen07g020600, Sopen07g020680, Sopen07g020760, Sopen07g022270, Sopen07g022850, Sopen07g023190, Sopen07g023660, Sopen07g024130, Sopen07g024320, Sopen07g024850, Sopen07g025280, Sopen07g025530, Sopen07g026470, Sopen07g026970, Sopen07g027560, Sopen07g027580, Sopen07g027970, Sopen07g028020, Sopen07g028370,
Sopen07g028520, Sopen07g028610, Sopen07g028830, Sopen07g028910, Sopen07g029290, Sopen07g029300, Sopen07g029410, Sopen07g029550, Sopen07g029560, Sopen07g030260, Sopen07g030990, Sopen07g031320, Sopen07g032080, Sopen07g032090, Sopen07g032380, Sopen07g032540, Sopen07g032660, Sopen07g033240, Sopen07g033530, Sopen07g033780, Sopen07g033790, Sopen07g033830, Sopen08g001050, Sopen08g001370, Sopen08g002270,
Sopen08g002490, Sopen08g002610, Sopen08g003110, Sopen08g003510, Sopen08g003980, Sopen08g004220, Sopen08g004270, Sopen08g004360, Sopen08g005690, Sopen08g005710, Sopen08g006300, Sopen08g006730, Sopen08g007690, Sopen08g008030, Sopen08g008170, Sopen08g008440, Sopen08g008480, Sopen08g008890, Sopen08g009100, Sopen08g009670, Sopen08g009700, Sopen08g010630, Sopen08g010720, Sopen08g011160, Sopen08g012120,
Sopen08g012640, Sopen08g012650, Sopen08g013510, Sopen08g013610, Sopen08g013630, Sopen08g014570, Sopen08g015550, Sopen08g015560, Sopen08g017440, Sopen08g018290, Sopen08g020730, Sopen08g021490, Sopen08g021530, Sopen08g021790, Sopen08g022840, Sopen08g023020, Sopen08g024870, Sopen08g025230, Sopen08g025450, Sopen08g026040, Sopen08g026280, Sopen08g026340, Sopen08g026580, Sopen08g026740, Sopen08g027430,
Sopen08g028100, Sopen08g029040, Sopen08g030680, Sopen09g001170, Sopen09g001970, Sopen09g002350, Sopen09g002610, Sopen09g003620, Sopen09g003670, Sopen09g004530, Sopen09g004800, Sopen09g005400, Sopen09g005730, Sopen09g005850, Sopen09g006080, Sopen09g006210, Sopen09g006510, Sopen09g007670, Sopen09g007870, Sopen09g008580, Sopen09g009550, Sopen09g009790, Sopen09g009930, Sopen09g009960, Sopen09g010750,
Sopen09g011330, Sopen09g011770, Sopen09g013340, Sopen09g013860, Sopen09g014430, Sopen09g015060, Sopen09g015940, Sopen09g016660, Sopen09g016700, Sopen09g020100, Sopen09g020150, Sopen09g020400, Sopen09g021080, Sopen09g022050, Sopen09g022300, Sopen09g022950, Sopen09g023150, Sopen09g023870, Sopen09g024020, Sopen09g024250, Sopen09g024810, Sopen09g025240, Sopen09g025290, Sopen09g025470, Sopen09g025710,
Sopen09g026480, Sopen09g027070, Sopen09g027360, Sopen09g027440, Sopen09g027580, Sopen09g028020, Sopen09g028340, Sopen09g028710, Sopen09g029250, Sopen09g029420, Sopen09g029930, Sopen09g030110, Sopen09g030180, Sopen09g030670, Sopen09g030880, Sopen09g032560, Sopen09g033710, Sopen09g034000, Sopen09g034600, Sopen09g036060, Sopen10g001100, Sopen10g003530, Sopen10g003620, Sopen10g004210, Sopen10g006150,
Sopen10g006770, Sopen10g007470, Sopen10g008000, Sopen10g010500, Sopen10g010580, Sopen10g010910, Sopen10g011370, Sopen10g012050, Sopen10g013120, Sopen10g014780, Sopen10g017080, Sopen10g017220, Sopen10g017330, Sopen10g017470, Sopen10g017560, Sopen10g017830, Sopen10g017990, Sopen10g018720, Sopen10g019400, Sopen10g019670, Sopen10g019870, Sopen10g020060, Sopen10g020820, Sopen10g021030, Sopen10g021800,
Sopen10g022680, Sopen10g023050, Sopen10g023840, Sopen10g024600, Sopen10g025710, Sopen10g025830, Sopen10g026890, Sopen10g027160, Sopen10g028330, Sopen10g028460, Sopen10g028500, Sopen10g029500, Sopen10g029510, Sopen10g030940, Sopen10g031960, Sopen10g034470, Sopen10g035100, Sopen10g035120, Sopen10g036120, Sopen10g036160, Sopen11g001160, Sopen11g003880, Sopen11g004970, Sopen11g005250, Sopen11g006150,
Sopen11g006630, Sopen11g006660, Sopen11g007060, Sopen11g007700, Sopen11g009100, Sopen11g010970, Sopen11g011700, Sopen11g011910, Sopen11g012930, Sopen11g013780, Sopen11g014430, Sopen11g015030, Sopen11g015050, Sopen11g015160, Sopen11g015660, Sopen11g016170, Sopen11g016780, Sopen11g017150, Sopen11g017420, Sopen11g017540, Sopen11g017860, Sopen11g019270, Sopen11g019650, Sopen11g019870, Sopen11g020040,
Sopen11g020760, Sopen11g020850, Sopen11g020920, Sopen11g022130, Sopen11g022320, Sopen11g022590, Sopen11g022700, Sopen11g023010, Sopen11g023870, Sopen11g025220, Sopen11g025340, Sopen11g025620, Sopen11g026090, Sopen11g026540, Sopen11g027230, Sopen11g027640, Sopen11g028940, Sopen11g029330, Sopen11g030220, Sopen12g001950, Sopen12g001960, Sopen12g002520, Sopen12g003590, Sopen12g003910, Sopen12g004370,
Sopen12g004910, Sopen12g005070, Sopen12g005090, Sopen12g005930, Sopen12g005960, Sopen12g006120, Sopen12g006400, Sopen12g007600, Sopen12g008260, Sopen12g008510, Sopen12g008720, Sopen12g008810, Sopen12g009140, Sopen12g009340, Sopen12g009440, Sopen12g009870, Sopen12g010980, Sopen12g011370, Sopen12g011600, Sopen12g012040, Sopen12g012080, Sopen12g012290, Sopen12g013440, Sopen12g013680, Sopen12g013960,
Sopen12g014220, Sopen12g014420, Sopen12g014470, Sopen12g015080, Sopen12g015220, Sopen12g015280, Sopen12g016150, Sopen12g016730, Sopen12g017770, Sopen12g017930, Sopen12g018220, Sopen12g018280, Sopen12g019040, Sopen12g019730, Sopen12g020210, Sopen12g020840, Sopen12g020940, Sopen12g021050, Sopen12g021570, Sopen12g021630, Sopen12g024510, Sopen12g025300, Sopen12g026410, Sopen12g026480, Sopen12g026750,
Sopen12g027850, Sopen12g028570, Sopen12g028910, Sopen12g029030, Sopen12g030100, Sopen12g030230, Sopen12g033440, Sopen12g034180, Sopen12g034350, Sopen12g034510

Regulon: Sopen08g015980 targets
